Pentose and glucuronate interconversion in Phragmitibacter flavus

Class: Carbohydrate metabolism. Proteins placed by automatic annotation (unreviewed entries).

Member: glucuronate isomerase (EC 5.3.1.12). Genes: uxaC (FEM03_11705, A0A5R8KDL4)
  D-glucuronate = D-fructuronate [RHEA:13049]
  aldehydo-D-galacturonate = keto-D-tagaturonate [RHEA:27702]
